One subsystem of EMBL GEMs Thioalkalivibrio sulfidiphilus HL EbGr7 HL EbGR7, a genome-scale metabolic model of Thioalkalivibrio sulfidiphilus HL EbGr7 HL EbGR7: 7 reactions and 8 genes.
The model file names no subsystems; reactions are grouped by the subsystem or pathway that their identifiers have in BiGG, VMH, KEGG or MetaCyc, so a group may be only a fragment of its pathway.

- Isocitrate → Glyoxylate + Succinate in the cytosol. Isocitrate lyase (EC 4.1.3.1), encoded by WP_012639103.1.
- Acetyl-CoA + Glyoxylate + H2O → Coenzyme A + H+ + L-Malate in the cytosol. Malate synthase (EC 2.3.3.9), encoded by WP_012639101.1.
- L-Malate + Nicotinamide adenine dinucleotide → CO2 + Nicotinamide adenine dinucleotide - reduced + Pyruvate in the cytosol. Malic enzyme (NAD) (EC 1.1.1.39), encoded by WP_012639505.1.
- L-Malate + Nicotinamide adenine dinucleotide phosphate → CO2 + Nicotinamide adenine dinucleotide phosphate - reduced + Pyruvate in the cytosol. Malic enzyme (NADP) (EC 1.1.1.40), encoded by WP_012638293.1.
- H2O + Diphosphate → H+ + 2 Phosphate in the cytosol. Inorganic diphosphatase (EC 3.6.1.1), encoded by WP_012638000.1 or WP_012639159.1 or WP_012639262.1.
- H2O + Inorganic triphosphate → H+ + Phosphate + Diphosphate in the cytosol. Inorganic triphosphatase (EC 3.6.1.25), encoded by WP_012638000.1.
- CO2 + H2O + Phosphoenolpyruvate → H+ + Oxaloacetate + Phosphate in the cytosol. Phosphoenolpyruvate carboxylase (EC 4.1.1.31), encoded by WP_012637454.1.

Subsystem: Anaplerotic Reactions